RNA processing > pre-mRNA splicing > U12-type-intron-specific minor spliceosome > U11 small nuclear ribonucleoprotein particle (snRNP) > protein factor (U11-59K)
Aegilops tauschii, MapMan bin assignment (PLAZA 5.0)

Identifier: 16.2.4.1.3
Parent bin: RNA processing > pre-mRNA splicing > U12-type-intron-specific minor spliceosome > U11 small nuclear ribonucleoprotein particle (snRNP)

Genes assigned to this bin (1):
- AET3Gv20343100
